Pathway: Thiamine metabolism - Microbacterium maritypicum
KEGG pathway mliq00730
Organism: Microbacterium maritypicum (Prokaryotes > Bacteria > Actinomycetota > Microbacterium)
Genes are placed on KEGG's reference pathway by orthology. The organism may not use every step.
Class: Metabolism > Metabolism of cofactors and vitamins

Thiamine salvage pathway, HMP/HET => TMP (module M00899, complete in this genome):
(1) 5-(2-Hydroxyethyl)-4-methylthiazole => 4-Methyl-5-(2-phosphooxyethyl)thiazole. ATP + 5-(2-Hydroxyethyl)-4-methylthiazole <=> ADP + 4-Methyl-5-(2-phosphooxyethyl)thiazole (R04448, EC 2.7.1.50). Catalysed by hydroxyethylthiazole kinase: thiM (NMQ05_06665).
(2) New starting compound: 4-Amino-5-hydroxymethyl-2-methylpyrimidine => 4-Amino-2-methyl-5-(phosphooxymethyl)pyrimidine. ATP + 4-Amino-5-hydroxymethyl-2-methylpyrimidine <=> ADP + 4-Amino-2-methyl-5-(phosphooxymethyl)pyrimidine (R03471, EC 2.7.1.49). Catalysed by hydroxymethylpyrimidine kinase / phosphomethylpyrimidine kinase / thiamine-phosphate diphosphorylase: NMQ05_06670.
(3) 4-Amino-2-methyl-5-(phosphooxymethyl)pyrimidine => 4-Amino-5-hydroxymethyl-2-methylpyrimidine diphosphate. ATP + 4-Amino-2-methyl-5-(phosphooxymethyl)pyrimidine <=> ADP + 4-Amino-5-hydroxymethyl-2-methylpyrimidine diphosphate (R04509, EC 2.7.4.7). Catalysed by hydroxymethylpyrimidine kinase / phosphomethylpyrimidine kinase / thiamine-phosphate diphosphorylase: NMQ05_06670.
(4) 4-Amino-5-hydroxymethyl-2-methylpyrimidine diphosphate + 4-Methyl-5-(2-phosphooxyethyl)thiazole => Thiamin monophosphate. 4-Amino-5-hydroxymethyl-2-methylpyrimidine diphosphate + 4-Methyl-5-(2-phosphooxyethyl)thiazole <=> Diphosphate + Thiamin monophosphate (R03223, EC 2.5.1.3). Catalysed by hydroxymethylpyrimidine kinase / phosphomethylpyrimidine kinase / thiamine-phosphate diphosphorylase: NMQ05_06670.

Further reactions:
  4-Amino-5-hydroxymethyl-2-methylpyrimidine diphosphate + 2-(2-Carboxy-4-methylthiazol-5-yl)ethyl phosphate => Thiamin monophosphate. 4-Amino-5-hydroxymethyl-2-methylpyrimidine diphosphate + 2-(2-Carboxy-4-methylthiazol-5-yl)ethyl phosphate <=> Thiamin monophosphate + Diphosphate + CO2 (R10712, EC 2.5.1.3). Catalysed by hydroxymethylpyrimidine kinase / phosphomethylpyrimidine kinase / thiamine-phosphate diphosphorylase: NMQ05_06670.
  Thiamin monophosphate => Thiamin diphosphate. ATP + Thiamin monophosphate <=> ADP + Thiamin diphosphate (R00617, EC 2.7.4.16). Catalysed by thiamine-monophosphate kinase: thiL (NMQ05_09825).
  Thiamin monophosphate => Thiamine. Thiamin monophosphate + H2O <=> Thiamine + Orthophosphate (R02135, EC 3.1.3.100). Catalysed by ribosome biogenesis GTPase / thiamine phosphate phosphatase: rsgA (NMQ05_11210).
  Thiamin diphosphate => Thiamin monophosphate. Thiamin diphosphate + H2O <=> Thiamin monophosphate + Orthophosphate (R00615, EC 3.6.1.-). Catalysed by ribosome biogenesis GTPase / thiamine phosphate phosphatase: rsgA.
  Thiamin diphosphate => Thiamin triphosphate. Thiamin diphosphate + ADP <=> Thiamin triphosphate + AMP (R11319, EC 2.7.4.3). Catalysed by adenylate kinase: NMQ05_14495.
  D-Glyceraldehyde 3-phosphate + Pyruvate => 1-Deoxy-D-xylulose 5-phosphate. Pyruvate + D-Glyceraldehyde 3-phosphate <=> 1-Deoxy-D-xylulose 5-phosphate + CO2 (R05636, EC 2.2.1.7). Catalysed by 1-deoxy-D-xylulose-5-phosphate synthase: dxs (NMQ05_08460).
  [Enzyme]-cysteine + L-Cysteine => [Enzyme]-S-sulfanylcysteine. [Enzyme]-cysteine + L-Cysteine <=> [Enzyme]-S-sulfanylcysteine + L-Alanine (R07460, EC 2.8.1.7). Catalysed by cysteine desulfurase: NMQ05_09520, NMQ05_11925.

Modules complete in this genome:
  Thiamine salvage pathway, HMP/HET => TMP (M00899)
